Ubiquinone and other terpenoid-quinone biosynthesis - Oryctolagus cuniculus (rabbit)
KEGG pathway ocu00130
Organism: Oryctolagus cuniculus (rabbit) (Eukaryotes > Animals > Mammals > Lagomorpha)
The steps and any description are KEGG's general ones. This genome's genes are matched to them by orthology.
Class: Metabolism > Metabolism of cofactors and vitamins

Ubiquinone (UQ), also called coenzyme Q, and plastoquinone (PQ) are electron carriers in oxidative phosphorylation and photosynthesis, respectively. The quinoid nucleus of ubiquinone is derived from the shikimate pathway; 4-hydroxybenzoate is directly formed from chorismate in bacteria, while it can be formed from either chorismate or tyrosine in yeast. The following biosynthesis of terpenoid moiety involves reactions of prenylation, decarboxylation, and three hydroxylations alternating with three methylations. The order of these reactions are somewhat different between bacteria and yeast. Phylloquinone (vitamin K1), menaquinone (vitamin K2), and tocopherol (vitamin E) are fat-soluble vitamins. Phylloquinone is a compound present in all photosynthetic plants serving as a cofactor for photosystem I-mediated electron transport. Menaquinone is an obligatory component of the electron-transfer pathway in bacteria.

[Ubiquinone biosynthesis, eukaryotes, 4-hydroxybenzoate + polyprenyl-PP => ubiquinone (module M00128, complete in this genome)]
1) 4-Hydroxybenzoate + all-trans-Polyprenyl diphosphate => 4-Hydroxy-3-polyprenylbenzoate. all-trans-Polyprenyl diphosphate + 4-Hydroxybenzoate <=> 4-Hydroxy-3-polyprenylbenzoate + Diphosphate (R05000, EC 2.5.1.39). Catalysed by 4-hydroxybenzoate polyprenyltransferase: COQ2 (100353448).
2) 4-Hydroxy-3-polyprenylbenzoate => 3,4-Dihydroxy-5-polyprenylbenzoate. 4-Hydroxy-3-polyprenylbenzoate + 2 Reduced [2Fe-2S] ferredoxin + Oxygen + 2 H+ <=> 3,4-Dihydroxy-5-polyprenylbenzoate + 2 Oxidized [2Fe-2S] ferredoxin + H2O (R08770, EC 1.14.15.45). Catalysed by 4-hydroxy-3-polyprenylbenzoate 5-hydroxylase / 2-methoxy-6-polyprenylphenol 4-hydroxylase: COQ6 (100342074).
3) 3,4-Dihydroxy-5-polyprenylbenzoate => 3-Methoxy-4-hydroxy-5-polyprenylbenzoate. 3,4-Dihydroxy-5-polyprenylbenzoate + S-Adenosyl-L-methionine <=> 3-Methoxy-4-hydroxy-5-polyprenylbenzoate + S-Adenosyl-L-homocysteine (R08771, EC 2.1.1.114). Catalysed by polyprenyldihydroxybenzoate methyltransferase / 3-demethylubiquinol 3-O-methyltransferase: COQ3 (100358169).
4) 3-Methoxy-4-hydroxy-5-polyprenylbenzoate => 2-Polyprenyl-6-methoxyphenol. 3-Methoxy-4-hydroxy-5-polyprenylbenzoate <=> 2-Polyprenyl-6-methoxyphenol + CO2 (R08772, EC 4.1.1.130). Catalysed by 4-hydroxy-3-methoxy-5-polyprenylbenzoate decarboxylase: COQ4 (100355418).
5) 2-Polyprenyl-6-methoxyphenol => 2-Methoxy-6-all-trans-polyprenyl-1,4-benzoquinol. 2-Polyprenyl-6-methoxyphenol + 2 Reduced [2Fe-2S] ferredoxin + Oxygen + 2 H+ <=> 2-Methoxy-6-all-trans-polyprenyl-1,4-benzoquinol + 2 Oxidized [2Fe-2S] ferredoxin + H2O (R13426, EC 1.14.15.46). Catalysed by 4-hydroxy-3-polyprenylbenzoate 5-hydroxylase / 2-methoxy-6-polyprenylphenol 4-hydroxylase: COQ6.
6) 2-Methoxy-6-all-trans-polyprenyl-1,4-benzoquinol => 5-Methoxy-2-methyl-3-(all-trans-polyprenyl)benzene-1,4-diol. S-Adenosyl-L-methionine + 2-Methoxy-6-all-trans-polyprenyl-1,4-benzoquinol <=> S-Adenosyl-L-homocysteine + 5-Methoxy-2-methyl-3-(all-trans-polyprenyl)benzene-1,4-diol (R09737, EC 2.1.1.201). Catalysed by 2-methoxy-6-polyprenyl-1,4-benzoquinol methylase: COQ5 (100353810).
7) 5-Methoxy-2-methyl-3-(all-trans-polyprenyl)benzene-1,4-diol <=> 2-Polyprenyl-3-methyl-6-methoxy-1,4-benzoquinone. Reaction R13456. No gene is listed for this step.
8) 2-Polyprenyl-3-methyl-6-methoxy-1,4-benzoquinone => 2-Polyprenyl-3-methyl-5-hydroxy-6-methoxy-1,4-benzoquinone. 2-Polyprenyl-3-methyl-6-methoxy-1,4-benzoquinone + NADH + Oxygen <=> 2-Polyprenyl-3-methyl-5-hydroxy-6-methoxy-1,4-benzoquinone + NAD+ + H2O (R13408, EC 1.14.13.253). Catalysed by 3-demethoxyubiquinone 3-hydroxylase (NADH): COQ7 (100354177).
9) 2-Polyprenyl-3-methyl-5-hydroxy-6-methoxy-1,4-benzoquinone <=> Ubiquinone. 2-Polyprenyl-3-methyl-5-hydroxy-6-methoxy-1,4-benzoquinone + S-Adenosyl-L-methionine <=> Ubiquinone + S-Adenosyl-L-homocysteine (R08781, EC 2.1.1.64). Catalysed by polyprenyldihydroxybenzoate methyltransferase / 3-demethylubiquinol 3-O-methyltransferase: COQ3.

[Further reactions]
* 5-Methoxy-2-methyl-3-(all-trans-polyprenyl)benzene-1,4-diol => 3-Demethylubiquinol. 5-Methoxy-2-methyl-3-(all-trans-polyprenyl)benzene-1,4-diol + Reduced acceptor + Oxygen <=> 3-Demethylubiquinol + Acceptor + H2O (R12067, EC 1.14.99.60). Catalysed by 3-demethoxyubiquinol 3-hydroxylase: COQ7.
* Phylloquinol => Vitamin K1 epoxide. Gla protein + Vitamin K1 epoxide + H2O <=> Gla protein precursor + Phylloquinol + CO2 + Oxygen (R05144, EC 4.1.1.90). Catalysed by vitamin K-dependent gamma-carboxylase: GGCX (100346091).
* Vitamin K1 epoxide => Phylloquinone. Phylloquinone + Oxidized dithiothreitol + H2O <=> Vitamin K1 epoxide + Dithiothreitol (R03511, EC 1.17.4.4). Catalysed by vitamin-K-epoxide reductase (warfarin-sensitive): VKORC1 (100352876), VKORC1L1 (100348035).
* Phylloquinone => Phylloquinol. Phylloquinone + NADH + H+ <=> Phylloquinol + NAD+ (R03816, EC 1.6.5.2). Catalysed by NAD(P)H dehydrogenase (quinone): NQO1 (100343715).
* Links 2-Polyprenyl-3-methyl-6-methoxy-1,4-benzoquinone and 2-Polyprenyl-3-methyl-5-hydroxy-6-methoxy-1,4-benzoquinone. 2-Polyprenyl-3-methyl-6-methoxy-1,4-benzoquinone + Reduced acceptor + Oxygen <=> 2-Polyprenyl-3-methyl-5-hydroxy-6-methoxy-1,4-benzoquinone + Acceptor + H2O (R08775, EC 1.14.13.-). Catalysed by 3-demethoxyubiquinol 3-hydroxylase: COQ7.
* Menaquinol => 2,3-Epoxymenaquinone. 2,3-Epoxymenaquinone + Gla protein + H2O <=> Menaquinol + Gla protein precursor + CO2 + Oxygen (R09991, EC 4.1.1.90). Catalysed by vitamin K-dependent gamma-carboxylase: GGCX.
* 2,3-Epoxymenaquinone => Menaquinone. 2,3-Epoxymenaquinone + Dithiothreitol <=> Menaquinone + Oxidized dithiothreitol + H2O (R09992, EC 1.17.4.4). Catalysed by vitamin-K-epoxide reductase (warfarin-sensitive): VKORC1, VKORC1L1.
* Menaquinone => Menaquinol. Menaquinone + H+ + NADH <=> Menaquinol + NAD+ (R02964, EC 1.6.5.2). Catalysed by NAD(P)H dehydrogenase (quinone): NQO1.
* L-Tyrosine => 3-(4-Hydroxyphenyl)pyruvate. L-Tyrosine + 2-Oxoglutarate <=> 3-(4-Hydroxyphenyl)pyruvate + L-Glutamate (R00734, EC 2.6.1.5). Catalysed by tyrosine aminotransferase: TAT (100356286).
* 3-(4-Hydroxyphenyl)pyruvate => Homogentisate. 3-(4-Hydroxyphenyl)pyruvate + Oxygen <=> Homogentisate + CO2 (R02521, EC 1.13.11.27). Catalysed by 4-hydroxyphenylpyruvate dioxygenase: HPD (100347363).
* 2-Hexaprenyl-3-methyl-5-hydroxy-6-methoxy-1,4-benzoquinone => Ubiquinone. 2-Hexaprenyl-3-methyl-5-hydroxy-6-methoxy-1,4-benzoquinone + S-Adenosyl-L-methionine <=> Ubiquinone-6 + S-Adenosyl-L-homocysteine (R02175, EC 2.1.1.64). Catalysed by polyprenyldihydroxybenzoate methyltransferase / 3-demethylubiquinol 3-O-methyltransferase: COQ3.
* S-Adenosyl-L-methionine + 3-Demethylubiquinone-9 <=> S-Adenosyl-L-homocysteine + Ubiquinone-9 (R07235, EC 2.1.1.64). Catalysed by polyprenyldihydroxybenzoate methyltransferase / 3-demethylubiquinol 3-O-methyltransferase: COQ3.
* 2-Polyprenyl-6-methoxyphenol + Oxygen <=> 2-Polyprenyl-6-methoxy-1,4-benzoquinone + H2O (R08773, EC 1.14.13.-). Catalysed by 4-hydroxy-3-polyprenylbenzoate 5-hydroxylase / 2-methoxy-6-polyprenylphenol 4-hydroxylase: COQ6.
* 2-Polyprenyl-6-methoxy-1,4-benzoquinone + S-Adenosyl-L-methionine <=> 2-Polyprenyl-3-methyl-6-methoxy-1,4-benzoquinone + S-Adenosyl-L-homocysteine (R08774). Catalysed by 2-methoxy-6-polyprenyl-1,4-benzoquinol methylase: COQ5.

[Compounds on the reference map, across all species]
L-Tyrosine; 4-Hydroxybenzoate; p-Coumaroyl-CoA; Chorismate; Geranyl diphosphate; Geranylgeranyl diphosphate; Ubiquinol; trans-Cinnamate; Homogentisate; 4-Coumarate; Menaquinone; Isochorismate; 3-(4-Hydroxyphenyl)pyruvate; Phylloquinone; alpha-Tocopherol; gamma-Tocopherol; 2-Succinylbenzoate; 4-Hydroxybenzoyl-CoA; 2-Succinylbenzoyl-CoA; Phylloquinol; 1,4-Dihydroxy-2-naphthoate; (R)-3-(4-Hydroxyphenyl)lactate; 4-(beta-D-Glucosyloxy)benzoate; all-trans-Nonaprenyl diphosphate; Phytyl diphosphate; 2-Polyprenylphenol; (1R,6R)-6-Hydroxy-2-succinylcyclohexa-2,4-diene-1-carboxylate; Menaquinol; all-trans-Polyprenyl diphosphate; 4-Hydroxy-3-polyprenylbenzoate; Vitamin K1 epoxide; Spirodilactone; Geranylhydroquinone; 2-Phytyl-1,4-naphthoquinone; delta-Tocopherol; beta-Tocopherol; alpha-Tocotrienol; beta-Tocotrienol; gamma-Tocotrienol; delta-Tocotrienol; 1,4-Dihydroxy-2-naphthoyl-CoA; 2-Methyl-6-phytylquinol; 2,3-Dimethyl-5-phytylquinol; 2-Succinyl-5-enolpyruvyl-6-hydroxy-3-cyclohexene-1-carboxylate; Plastoquinol-9; Futalosine; Dehypoxanthine futalosine; Cyclic dehypoxanthine futalosine; 1,4-Dihydroxy-6-naphthoate; Shikonin; 2-Polyprenyl-6-hydroxyphenol; 2-Polyprenyl-6-methoxyphenol; 3,4-Dihydroxy-5-polyprenylbenzoate; 3-Methoxy-4-hydroxy-5-polyprenylbenzoate; 2-Methyl-6-solanyl-1,4-benzoquinol; Geranyl-hydroxybenzoate; 3''-Hydroxy-geranylhydroquinone; Deoxyshikonin; Dihydroechinofuran; Dihydroshikonofuran; Demethylmenaquinol; 2-Methoxy-6-all-trans-polyprenyl-1,4-benzoquinol; 5-Methoxy-2-methyl-3-(all-trans-polyprenyl)benzene-1,4-diol; 2,3-Epoxymenaquinone; 6-Geranylgeranyl-2-methylbenzene-1,4-diol; 6-Geranylgeranyl-2,3-dimethylbenzene-1,4-diol; 3-[(1-Carboxyvinyl)oxy]benzoate; 6-Amino-6-deoxyfutalosine; Demethylphylloquinol; 3-Demethylubiquinol; 2-Carboxy-1,4-naphthoquinone

[Modules complete in this genome]
* Ubiquinone biosynthesis, eukaryotes, 4-hydroxybenzoate + polyprenyl-PP => ubiquinone (M00128)

[Related pathways]
* Oxidative phosphorylation; Phenylalanine, tyrosine and tryptophan biosynthesis; Terpenoid backbone biosynthesis; Complement and coagulation cascades

[References]
* Ward MJ et al. A derivative of the menaquinone precursor 1,4-dihydroxy-2-naphthoate is involved in the reductive transformation of carbon tetrachloride by aerobically grown Shewanella oneidensis MR-1. Appl Microbiol Biotechnol 63:571-7 (2004) doi:10.1007/s00253-003-1407-3
* Monzingo AF et al. The X-ray structure of Escherichia coli RraA (MenG), A protein inhibitor of RNA processing. J Mol Biol 332:1015-24 (2003) doi:10.1016/S0022-2836(03)00970-7
* Johnson TW et al. Recruitment of a foreign quinone into the A1 site of photosystem I. In vivo replacement of plastoquinone-9 by media-supplemented naphthoquinones in phylloquinone biosynthetic pathway mutants of Synechocystis sp. PCC 6803. J Biol Chem 276:39512-21 (2001) doi:10.1074/jbc.M104040200
* Wade Johnson T et al. The menD and menE homologs code for 2-succinyl-6-hydroxyl-2,4-cyclohexadiene-1-carboxylate synthase and O-succinylbenzoic acid-CoA synthase in the phylloquinone biosynthetic pathway of Synechocystis sp. PCC 6803. Biochim Biophys Acta 1557:67-76 (2003) doi:10.1016/S0005-2728(02)00396-1
* Gin P et al. The Saccharomyces cerevisiae COQ6 gene encodes a mitochondrial flavin-dependent monooxygenase required for coenzyme Q biosynthesis. J Biol Chem 278:25308-16 (2003) doi:10.1074/jbc.M303234200
* Jiang M et al. Identification and Characterization of (1R,6R)-2-Succinyl-6-hydroxy-2,4-cyclohexadiene-1-carboxylate Synthase in the Menaquinone Biosynthesis of Escherichia coli. Biochemistry 47:3426-34 (2008) doi:10.1021/bi7023755
* Jiang M et al. Menaquinone biosynthesis in Escherichia coli: identification of 2-succinyl-5-enolpyruvyl-6-hydroxy-3-cyclohexene-1-carboxylate as a novel intermediate and re-evaluation of MenD activity. Biochemistry 46:10979-89 (2007) doi:10.1021/bi700810x
* Jiang M et al. Determination of the stereochemistry of 2-succinyl-5-enolpyruvyl-6-hydroxy-3- cyclohexene-1-carboxylate, a key intermediate in menaquinone biosynthesis. Org Lett 9:4765-7 (2007) doi:10.1021/ol702126m
* Hiratsuka T et al. An alternative menaquinone biosynthetic pathway operating in microorganisms. Science 321:1670-3 (2008) doi:10.1126/science.1160446
* Loscher R and Heide L. Biosynthesis of p-Hydroxybenzoate from p-Coumarate and p-Coumaroyl-Coenzyme A in Cell-Free Extracts of Lithospermum erythrorhizon Cell Cultures. Plant Physiol 106:271-279 (1994) doi:10.1104/pp.106.1.271
* Meganathan R. Ubiquinone biosynthesis in microorganisms. FEMS Microbiol Lett 203:131-9 (2001) doi:10.1111/j.1574-6968.2001.tb10831.x
* Cheng Z et al. Highly divergent methyltransferases catalyze a conserved reaction in tocopherol and plastoquinone synthesis in cyanobacteria and photosynthetic eukaryotes. Plant Cell 15:2343-56 (2003) doi:10.1105/tpc.013656
* Sadre R et al. Characterization of homogentisate prenyltransferases involved in plastoquinone-9 and tocochromanol biosynthesis. FEBS Lett 580:5357-62 (2006) doi:10.1016/j.febslet.2006.09.002
* Hofius D and Sonnewald U. Vitamin E biosynthesis: biochemistry meets cell biology. Trends Plant Sci 8:6-8 (2003) doi:10.1016/S1360-1385(02)00002-X
* Kawamukai M. Biosynthesis, bioproduction and novel roles of ubiquinone. J Biosci Bioeng 94:511-7 (2002) doi:10.1016/S1389-1723(02)80188-8
* Tie JK et al. Functional study of the vitamin K cycle in mammalian cells. Blood 117:2967-74 (2011) doi:10.1182/blood-2010-08-304303
* Zhou L et al. The diffusible factor synthase XanB2 is a bifunctional chorismatase that links the shikimate pathway to ubiquinone and xanthomonadins biosynthetic pathways. Mol Microbiol 87:80-93 (2013) doi:10.1111/mmi.12084
